Type II secretion/Type IV pili in Alkalihalophilus pseudofirmus OF4

Genome GCF_000005825.2 (Bacilli); 6 of 27 orthologous groups present.

- GspE, Type II secretion system/type IV pilus assembly ATPase GspE/PulE/PilB (COG2804): BPOF4_RS13315 (WP_012959695.1, 344 aa), BPOF4_RS14385 (WP_012959919.1, 556 aa)
- GspF, Type II secretion system/type IV pilus membrane platform protein GspF/PulF/PilC (COG1459): BPOF4_RS13310 (WP_012959694.1, 354 aa), BPOF4_RS14375 (WP_012959917.1, 402 aa)
- GspL, Type II secretion system/type IV pilus alignment protein GspL/PulL/PilM (COG4972): BPOF4_RS14360 (WP_012959914.1, 326 aa)
- GspO, Type II secretion system/type IV prepilin peptidase GspO/PulO/PilD (COG1989): BPOF4_RS14365 (WP_012959915.1, 253 aa)
- GspO, Type II secretion system/type IV prepilin peptidase GspO/PulO/PilD (COG2165): BPOF4_RS02280 (WP_012957439.1, 287 aa), BPOF4_RS13215 (WP_175585100.1, 149 aa), BPOF4_RS21685 (WP_081457677.1, 156 aa)
- PilT, Type IV pilus retraction ATPase PilT/PilU (COG2805): BPOF4_RS14380 (WP_012959918.1, 346 aa)
Not found in this genome: EpsS (COG6003), FimT (COG4970), GspC (COG3031), GspD (COG1450), GspM (COG3166), GspN (COG6001), GspS (COG6002), ComE (COG4796), PulJ (COG4795), PilO (COG3167), FimV (COG3170), PilA (COG4969), PilE (COG4968), PilF (COG3063), PilJ (COG6004), PilV (COG4967), PilW (COG4966), PilX (COG4726), PilY1 (COG3419), PilX2 (COG6006), PilY2 (COG6005)
